LPS lipid A biosynthesis in Bifidobacterium jacchi

Class: Bacterial outer membrane biogenesis. Proteins placed by automatic annotation (unreviewed entries).

Member: glucosamine-1-phosphate N-acetyltransferase (EC 2.3.1.157); UDP-N-acetylglucosamine diphosphorylase (EC 2.7.7.23). Genes: glmU (EHS19_00480, A0A5N5RN36)
  alpha-D-glucosamine 1-phosphate + acetyl-CoA = N-acetyl-alpha-D-glucosamine 1-phosphate + CoA + H(+) [RHEA:13725]
  N-acetyl-alpha-D-glucosamine 1-phosphate + UTP + H(+) = UDP-N-acetyl-alpha-D-glucosamine + diphosphate [RHEA:13509]
